Organism: Priestia megaterium QM B1551. Proteins placed by automatic annotation (unreviewed entries).

Sub-pathway: CTP from cytidine
Step 1 of 3: uridine/cytidine kinase (EC 2.7.1.48). Genes: udk (BMQ_4603, D5DSZ5)
  cytidine + ATP = CMP + ADP + H(+) [RHEA:24674]
  uridine + ATP = UMP + ADP + H(+) [RHEA:16825]

Pathway: CTP biosynthesis via salvage pathway (pyrimidine metabolism) in Priestia megaterium QM B1551.
